Pantothenate biosynthesis I

Organism: Phyllostachys edulis
Source: Plant Reactome R-PED-1119496; GO: pantothenate biosynthetic process (GO:0015940)

Inferred computationally, by protein orthology, from the curated rice pathway; names of forms and residue numbers follow that pathway's proteins.

Part of: Cofactor biosyntheses

Steps in order:

1. Branched-chain amino acid aminotransferase
Equation: 2OG + L-Val → KIV + L-Glu
Location: cytosol
Enzyme or catalyst: PH01000193G1120, branched-chain-amino-acid:2-oxoglutarate transaminase activity (EC 2.6.1.42)
Where:
  2OG = 2-oxoglutarate(2-)
  L-Val = L-valine zwitterion
  KIV = 3-methyl-2-oxobutanoate
  L-Glu = L-glutamate(1-)
Follows, from another pathway: dihydroxy-acid dehydratase (in Valine biosynthesis)
Leads to: step 2

2. 3-methyl-2-oxobutanoate hydroxymethyltransferase
Equation: 5,10-methylene-THF + KIV + H2O → 2-dehydropantoate + THF
Location: cytosol
Enzyme or catalyst: PH01001932G0270, 3-methyl-2-oxobutanoate hydroxymethyltransferase activity (EC 2.1.2.11)
Where:
  5,10-methylene-THF = (6R)-5,10-methylenetetrahydrofolic acid
  2-dehydropantoate = 2-dehydropantoic acid
  THF = (6S)-5,6,7,8-tetrahydrofolate(2-)
Leads to: step 3

3. 2-dehydropantoate 2-reductase
Equation: 2-dehydropantoate + NADPH + H+ → L-pantoate + NADP+
Location: cytosol
Enzyme or catalyst: PH01000751G0390, 2-dehydropantoate 2-reductase activity (EC 1.1.1.169)
Where:
  L-pantoate = (R)-pantoate
Leads to: step 4

4. Pantoate--beta-alanine ligase
Equation: L-pantoate + b-Ala + ATP → PanK + PPi + AMP
Location: cytosol
Enzyme or catalyst: Homologues of pantoate--beta-alanine ligase (LOC_OS03G63490.1), pantoate-beta-alanine ligase activity (EC 6.3.2.1)
Where:
  b-Ala = beta-alanine zwitterion
  PanK = (R)-pantothenate
  Homologues of pantoate--beta-alanine ligase (LOC_OS03G63490.1) = any of PH01002293G0110, PH01000371G0350
Leads on, in another pathway, to: Pantothenate kinase (in Pantothenate and coenzyme A biosynthesis III)

Participating genes (5): PH01000193G1120, PH01000371G0350, PH01000751G0390, PH01001932G0270, PH01002293G0110